AGORA2 Mobilicoccus massiliensis DSM 29065: Inositol phosphate metabolism
Organism: Mobilicoccus massiliensis DSM 29065
9 reactions and 10 genes.
Reactions are grouped by the subsystem they have in other AGORA2 strains.

1. 5-deoxy-glucuronate isomerase (EC 5.3.1.-), EC 5.3.1.30
   5-Deoxy glucuronic acid ⇌ 2-deoxy-5-keto-D-gluconic acid  (cytoplasm)
   Genes: BN1197_RS00645
   MetaNetX MNXR18179

2. 2-Deoxy-5-Keto-D-gluconate kinase, EC 2.7.1.92
   ATP + 2-deoxy-5-keto-D-gluconic acid → ADP + 6-phosphonato-5-dehydro-2-deoxy-D-gluconate(3-) + H+  (cytoplasm)
   Genes: BN1197_RS00635
   MetaNetX MNXR8291

3. 2-Deoxy-5-keto-D-gluconate 6-phosphate aldolase, EC 4.1.2.29
   6-phosphonato-5-dehydro-2-deoxy-D-gluconate(3-) → Dihydroxyacetone phosphate + 3-oxopropanoate  (cytoplasm)
   Genes: BN1197_RS00640
   MetaNetX MNXR7164

4. Myo-Inositol 1-Phosphatase, EC 3.1.3.25
   H2O + 1D-myo-inositol 1-phosphate(2-) → myo-inositol + phosphate  (cytoplasm)
   Genes: BN1197_RS13955
   Rhea 27673; KEGG R01185; MetaNetX MNXR101570

5. inositol 2 dehydrogenase, EC 1.1.1.18
   myo-inositol + NAD+ → 2-Inosose + H+ + NADH  (cytoplasm)
   Genes: BN1197_RS00740 or BN1197_RS00660 or BN1197_RS00680 or BN1197_RS00685 or BN1197_RS00685 or BN1197_RS00660 or BN1197_RS00740 or BN1197_RS00680
   MetaNetX MNXR3109

6. 2-Inosose dehydratase, EC 4.2.1.44
   2-Inosose → D-2,3-Diketo 4-deoxy-epi-inositol + H2O  (cytoplasm)
   Genes: BN1197_RS00735 or BN1197_RS00675
   MetaNetX MNXR73960

7. D-2,3-Diketo 4-deoxy-epi-inositol dehydratase, EC 3.7.1
   D-2,3-Diketo 4-deoxy-epi-inositol + H2O → 2-deoxy-5-keto-D-gluconic acid + H+  (cytoplasm)
   MetaNetX MNXR87216

8. Myo-Inositol 3-Phosphatase, EC 3.1.3.25
   H2O + 1D-myo-inositol 3-phosphate(2-) → myo-inositol + phosphate  (cytoplasm)
   Genes: BN1197_RS13955
   Rhea 30742; KEGG R01187; MetaNetX MNXR101574

9. Myo-Inositol 4-Phosphatase, EC 3.1.3.25
   H2O + 1D-myo-inositol 4-phosphate(2-) → myo-inositol + phosphate  (cytoplasm)
   Genes: BN1197_RS13955
   Rhea 30738; KEGG R01186; MetaNetX MNXR101579

Genes: BN1197_RS00735, BN1197_RS00675, BN1197_RS00645, BN1197_RS00635, BN1197_RS00640, BN1197_RS00740, BN1197_RS00660, BN1197_RS00680, BN1197_RS00685, BN1197_RS13955